DTTP biosynthesis in Candidatus Phytoplasma pruni

Class: Pyrimidine metabolism. Proteins placed by automatic annotation (unreviewed entries).

Member: thymidylate synthase (EC 2.1.1.45). Genes: thyA (HR065_03400, A0A851HKT9)
  dUMP + (6R)-5,10-methylene-5,6,7,8-tetrahydrofolate = 7,8-dihydrofolate + dTMP [RHEA:12104]
